A KEGG organism pathway
Organism: Elizabethkingia ursingii (Prokaryotes > Bacteria > Bacteroidota > Elizabethkingia)
Projected from a reference pathway through KEGG orthologs, so not all of it need apply to this organism.

[Reaction sequence 1]
1. Pimeloyl-[acyl-carrier protein] => 8-Amino-7-oxononanoate. Pimeloyl-[acyl-carrier protein] + L-Alanine <=> 8-Amino-7-oxononanoate + Acyl-carrier protein + CO2 (R10124, EC 2.3.1.47). Catalysed by 8-amino-7-oxononanoate synthase: BBD34_13655.
2. New starting compound: Pimeloyl-CoA => 8-Amino-7-oxononanoate. Pimeloyl-CoA + L-Alanine <=> 8-Amino-7-oxononanoate + CoA + CO2 (R03210, EC 2.3.1.47). Catalysed by 8-amino-7-oxononanoate synthase: BBD34_13655.
3. 8-Amino-7-oxononanoate => 7,8-Diaminononanoate. S-Adenosyl-L-methionine + 8-Amino-7-oxononanoate <=> S-Adenosyl-4-methylthio-2-oxobutanoate + 7,8-Diaminononanoate (R03231, EC 2.6.1.62). Catalysed by adenosylmethionine---8-amino-7-oxononanoate aminotransferase: BBD34_13670.
4. 7,8-Diaminononanoate => Dethiobiotin. ATP + 7,8-Diaminononanoate + CO2 <=> ADP + Orthophosphate + Dethiobiotin (R03182, EC 6.3.3.3). Catalysed by dethiobiotin synthetase: BBD34_13660.
5. Dethiobiotin => Biotin. Dethiobiotin + Sulfur donor + 2 S-Adenosyl-L-methionine + 2 e- + 2 H+ <=> Biotin + 2 L-Methionine + 2 5'-Deoxyadenosine (R01078, EC 2.8.1.6). Catalysed by biotin synthase: BBD34_13665.

[Further reactions]
* Malonyl-[acp] methyl ester => 3-Ketoglutaryl-[acp] methyl ester. Malonyl-[acp] methyl ester + Malonyl-[acyl-carrier protein] <=> 3-Ketoglutaryl-[acp] methyl ester + CO2 + Acyl-carrier protein (R10115, EC 2.3.1.179). Catalysed by 3-oxoacyl-[acyl-carrier-protein] synthase II: BBD34_11030, BBD34_16030, BBD34_16785.
* 3-Ketoglutaryl-[acp] methyl ester => 3-Hydroxyglutaryl-[acp] methyl ester. 3-Ketoglutaryl-[acp] methyl ester + NADPH + H+ <=> 3-Hydroxyglutaryl-[acp] methyl ester + NADP+ (R10116, EC 1.1.1.100). Catalysed by 3-oxoacyl-[acyl-carrier protein] reductase: BBD34_09400.
* Glutaryl-[acp] methyl ester => 3-Ketopimeloyl-[acp] methyl ester. Glutaryl-[acp] methyl ester + Malonyl-[acyl-carrier protein] <=> 3-Ketopimeloyl-[acp] methyl ester + CO2 + Acyl-carrier protein (R10119, EC 2.3.1.179). Catalysed by 3-oxoacyl-[acyl-carrier-protein] synthase II: BBD34_11030, BBD34_16030, BBD34_16785.
* 3-Ketopimeloyl-[acp] methyl ester => 3-Hydroxypimeloyl-[acp] methyl ester. 3-Ketopimeloyl-[acp] methyl ester + NADPH + H+ <=> 3-Hydroxypimeloyl-[acp] methyl ester + NADP+ (R10120, EC 1.1.1.100). Catalysed by 3-oxoacyl-[acyl-carrier protein] reductase: BBD34_09400.
* 8-Amino-7-(carboxyamino)nonanoate => Dethiobiotin. 8-Amino-7-(carboxyamino)nonanoate + ATP <=> Dethiobiotin + ADP + Orthophosphate (R12934, EC 6.3.3.3). Catalysed by dethiobiotin synthetase: BBD34_13660.
* Biotin => Biotinyl-5'-AMP. ATP + Biotin <=> Diphosphate + Biotinyl-5'-AMP (R01074, EC 6.3.4.15). Catalysed by BirA family transcriptional regulator, biotin operon repressor / biotin---[acetyl-CoA-carboxylase] ligase: BBD34_10245.
* Biotinyl-5'-AMP => Holo-[carboxylase]. Biotinyl-5'-AMP + Apo-[carboxylase] <=> AMP + Holo-[carboxylase] (R05145, EC 6.3.4.15). Catalysed by BirA family transcriptional regulator, biotin operon repressor / biotin---[acetyl-CoA-carboxylase] ligase: BBD34_10245.

Name of this pathway: Biotin metabolism - Elizabethkingia ursingii
KEGG pathway ego00780
Class: Metabolism > Metabolism of cofactors and vitamins

[Modules complete in this genome]
* Biotin biosynthesis, pimeloyl-ACP/CoA => biotin (M00123)
